Organism: Nesterenkonia sedimenti. Proteins placed by automatic annotation (unreviewed entries).

Sub-pathway: glycine from L-serine
Step 1 of 1: glycine hydroxymethyltransferase (EC 2.1.2.1). Genes: glyA (HGQ17_10370, A0A7X8YE92)
  (6R)-5,10-methylene-5,6,7,8-tetrahydrofolate + glycine + H2O = (6S)-5,6,7,8-tetrahydrofolate + L-serine [RHEA:15481]

Pathway: glycine biosynthesis (amino-acid biosynthesis) in Nesterenkonia sedimenti.
